Znf280d
Organism: Mus musculus (translated from human by orthology)
Evidence: text mining, prediction, high-throughput screens or automatic expansion of pathway diagrams; not curated as such by hand
Identifier: Q68FE8
Protein name: Zinc finger protein 280D

Text-mined or predicted regulation:
Transcription factors without a cited paper, each regulates transcription of Znf280d: Atf1, Deaf1, E2f5, Gtf2b, Hmgn3, Irf2, Klf1, Klf13, Klf3, Kmt2a, Sox9, Tcf7, Tead2, Tfdp1, Zfx, Zhx2, Znf639 [ReMap, DoRothEA confidence D]; Cebpa, Ctcf, Egr1, Ets1, Foxa1, Gata2, Gata3, Hnf4a, Runx1, Sox2, Tal1, Tfap2c, Znf263 [PAZAR, DoRothEA confidence D]; Cebpb, Ep300, Jun, Jund, Myc, Smarcc1, Tbp, Usf2 [ENCODE-distal]; E2f1 [PAZAR, ReMap, DoRothEA confidence B]; E2f6 [ENCODE-proximal]; Fos [ENCODE-distal, HOCOMOCO, PAZAR, DoRothEA confidence C]; Gabpa, Zfp644 [ARACNe-GTEx, ReMap, DoRothEA confidence C]; Max [ENCODE-distal, ENCODE-proximal]; Stat1 [ENCODE-distal, ENCODE-proximal, PAZAR, DoRothEA confidence D]